Organism: Idiomarina zobellii. Proteins placed by automatic annotation (unreviewed entries).

Sub-pathway: UDP from UMP (UMPK route)
Step 1 of 1: UMP kinase (EC 2.7.4.22). Genes: pyrH (AFK76_02285, A0A837NIC5)
  UMP + ATP = UDP + ADP [RHEA:24400]

Sub-pathway: CTP from UDP
Step 2 of 2: CTP synthase (glutamine hydrolyzing) (EC 6.3.4.2). Genes: pyrG (AFK76_06505, A0A837NGV9)
  UTP + L-glutamine + ATP + H2O = CTP + L-glutamate + ADP + phosphate + 2 H(+) [RHEA:26426]
  L-glutamine + H2O = L-glutamate + NH4(+) [RHEA:15889]
  UTP + NH4(+) + ATP = CTP + ADP + phosphate + 2 H(+) [RHEA:16597]

Pathway: CTP biosynthesis via de novo pathway (pyrimidine metabolism) in Idiomarina zobellii.
